MapMan bin: Protein modification > glycosylation > N-linked glycosylation > dolichol-phosphate biosynthesis > cis-prenyltransferase (LEW1)
Species: Solanum lycopersicum
Database: MapMan bin assignment (PLAZA 5.0)
Identifier: 18.1.1.1.3
Parent bin: Protein modification > glycosylation > N-linked glycosylation > dolichol-phosphate biosynthesis

Genes assigned to this bin (1):
- Solyc06g060810.3
